Sulfur Metabolism (Propanesulfonate) (SMP0423544)

Organism: Fusobacterium periodonticum 1_1_41FAA
Category: Metabolite Pathway / Metabolic
Propagated by homology from SMP0000941

Summary:
The sulfur metabolism pathway starts in three possible ways. The first is the uptake of sulfate through an active transport reaction via a sulfate transport system containing an ATP-binding protein which hydrolyses ATP. Sulfate is converted by the sulfate adenylyltransferase enzymatic complex to adenosine phosphosulfate through the addition of adenine from a molecule of ATP, along with one phosphate group. Adenosine phosphosulfate is further converted to phoaphoadenosine phosphosulfate through an ATP hydrolysis and dehydrogenation reaction by the adenylyl-sulfate kinase. Phoaphoadenosine phosphosulfate is finally dehydrogenated and converted to sulfite by phosphoadenosine phosphosulfate reductase. This reaction requires magnesium, and adenosine 3',5'-diphosphate is the bi-product. A thioredoxin is also oxidized. Sulfite can also be produced from the dehydrogenation of cyanide along with the conversion of thiosulfate to thiocyanate by the thiosulfate sulfurtransferase enzymatic complex. Sulfite next undergoes a series of reactions that lead to the production of pyruvic acid, which is a precursor for pathways such as gluconeogenesis. The first reaction in this series is the conversion of sulfite to hydrogen sulfide through hygrogenation and the deoxygenation of sulfite to form a water molecule. The reaction is catalyzed by the sulfite reductase [NADPH] flavoprotein alpha and beta components. Siroheme, 4Fe-4S, flavin mononucleotide, and FAD function as cofactors or prosthetic groups. Hydrogen sulfide next undergoes dehydrogenation in a reversible reaction to form L-Cysteine and acetic acid, via the cysteine synthase complex and the coenzyme pyridoxal 5'-phosphate. L-Cysteine is dehydrogenated and converted to 2-aminoacrylic acid (a bronsted acid) and hydrogen sulfide(which may be reused) by a larger enzymatic complex composed of cysteine synthase A/B, protein malY, cystathionine-β-lyase, and tryptophanase, along with the coenzyme pyridoxal 5'-phosphate. 2-aminoacrylic acid isomerizes to 2-iminopropanoate, which along with a water molecule and a hydrogen ion is lastly converted to pyruvic acid and ammonium in a spontaneous fashion. The second possible initial starting point for sulfur metabolism is the import of taurine(an alternate sulfur source) into the cytoplasm via the taurine ABC transporter complex. Taurine, oxoglutaric acid, and oxygen are converted to sulfite by the alpha-ketoglutarate-dependent taurine dioxygenase. Carbon dioxide, succinic acid, and aminoacetaldehyde are bi-products of this reaction. Sulfite next enters pyruvic acid synthesis as already described. The third variant of sulfur metabolism starts with the import of an alkyl sulfate, in this case 1-butanesulfonate, into the cytoplasm via an aliphatic sulfonate ABC transporter complex which hydrolyses ATP. 1-butanesulfonate is dehydrogenated and along with oxygen is converted to sulfite and betaine aldehyde by the FMNH2-dependent alkanesulfonate monooxygenase enzyme. Water and flavin mononucleotide(which is used in a subsequent reaction as a prosthetic group) are also produced. Sulfite is next converted to pyruvic acid by the process already described.

Reactions among these elements:
1. 2-Aminoacrylic acid => 2-iminopropanoate
2. 2-iminopropanoate + Water + Hydrogen Ion => Ammonium + Pyruvic acid

Compounds and other labels in the diagram:
2-Aminoacrylic acid; 2-iminopropanoate; 3-(N-morpholino)propanesulfonate; Acetic acid; Adenosine 3',5'-diphosphate; Adenosine phosphosulfate; Aminoacetaldehyde; Ammonium; Cyanide; Flavin Mononucleotide; FMNH2; Hydrogen sulfide; L-Cysteine; L-Methionine; Lipopolysaccharide; Magnesium; NADP; NADPH; O-Acetylserine; oxidized thioredoxin ; Oxoglutaric acid; Phosphoadenosine phosphosulfate; Protein; Pyridoxal 5'-phosphate; Pyruvic acid; reduced thioredoxin; Succinic acid; Sulfate; Sulfite; Taurine; Thiocyanate; Thiosulfate; Betaine aldehyde